# Two-component system - Paraburkholderia fungorum
KEGG pathway bfn02020
Organism: Paraburkholderia fungorum (Prokaryotes > Bacteria > Betaproteobacteria > Paraburkholderia)
Projected from a reference pathway through KEGG orthologs, so not all of it need apply to this organism.
Class: Environmental Information Processing > Signal transduction

Two-component signal transduction systems enable bacteria to sense, respond, and adapt to changes in their environment or in their intracellular state. Each two-component system consists of a sensor protein-histidine kinase (HK) and a response regulator (RR). In the prototypical two-component pathway, the sensor HK phosphorylates its own conserved His residue in response to a signal(s) in the environment. Subsequently, the phosphoryl group of HK is transferred onto a specific Asp residue on the RR. The activated RR can then effect changes in cellular physiology, often by regulating gene expression. Two-component pathways thus often enable cells to sense and respond to stimuli by inducing changes in transcription.

## Interactions and regulation (reference wiring, genes placed by orthology)
* Key: -> activation, -| inhibition, => induced expression, =| repressed expression, --- binding, -+- dissociation, ..> indirect effect, -/- lost interaction, ... state change.
* Orthophosphate is linked to phoR (relation type not given)
* phoR -> phoB (phosphorylation)
* Nitrate/Nitrite is linked to OI25_4168 [narX] (relation type not given)
* OI25_4168 [narX] -> OI25_4167 [narL] (phosphorylation)
* OI25_4167 [narL] => OI25_4164 [narG]/OI25_7443 [narG]; narH; narJ; narI
* Potassium cation is linked to OI25_1821 [envZ] group (OI25_1821 [envZ], OI25_3448 [envZ], OI25_4458 [envZ], OI25_5102 [envZ], OI25_642 [envZ]) (relation type not given)
* OI25_1821 [envZ] group -> OI25_1822 [ompR] group (OI25_1822 [ompR], OI25_1828 [ompR], OI25_3449 [ompR], OI25_4459 [ompR], OI25_5424 [ompR], OI25_643 [ompR]) (phosphorylation)
* D-Glucose is linked to OI25_5393 [rcsC] (relation type not given)
* Copper is linked to OI25_4150 [cusS] group (OI25_4150 [cusS], OI25_4479 [cusS], OI25_7078 [cusS], OI25_7709 [cusS], OI25_7819 [cusS], OI25_7947 [cusS], OI25_8191 [cusS]) (relation type not given)
* OI25_4150 [cusS] group -> OI25_4151 [cusR] group (OI25_4151 [cusR], OI25_4480 [cusR], OI25_7076 [cusR], OI25_7710 [cusR], OI25_7820 [cusR], OI25_7948 [cusR], OI25_8190 [cusR]) (phosphorylation)
* OI25_4151 [cusR] group => OI25_7594 [cusC]/OI25_7719 [cusC]/OI25_8201 [cusC]; OI25_7591 [cusF]/OI25_7722 [cusF]/OI25_8204 [cusF]; OI25_7593 [cusB]/OI25_7720 [cusB]/OI25_8202 [cusB]; OI25_7592 [cusA]/OI25_7721 [cusA]/OI25_8203 [cusA]
* OI25_4770 [baeS] -> OI25_4771 [baeR] (phosphorylation)
* OI25_4771 [baeR] =| OI25_144 [mdtA]/OI25_3649 [mdtA]/OI25_6096 [mdtA]; OI25_145 [mdtB]/OI25_3650 [mdtB]/OI25_6095 [mdtB]; OI25_146 [mdtC]/OI25_3651 [mdtC]
* OI25_2058 [evgS] -> OI25_5322 [evgA] (phosphorylation)
* L-Noradrenaline/L-Adrenaline -> OI25_3730 [qseC]/OI25_7119 [qseC]
* OI25_3730 [qseC]/OI25_7119 [qseC] -> OI25_3729 [qseB]/OI25_7120 [qseB] (phosphorylation)
* OI25_3729 [qseB]/OI25_7120 [qseB] => OI25_1592 [fliC]; OI25_1623 [fliA]; motA/OI25_6675 [motA]; OI25_1604 [flhD]/OI25_6610 [flhD]; OI25_1605 [flhC]/OI25_6609 [flhC]
* Potassium cation -> OI25_467 [kdpD]
* OI25_467 [kdpD] -> kdpE/OI25_466 [kdpE] (phosphorylation)
* kdpE/OI25_466 [kdpE] => kdpA; kdpB; kdpC
* OI25_6205 [tctE]/OI25_6206 [tctE]/OI25_6856 [tctE] -> OI25_6204 [tctD] group (OI25_6204 [tctD], OI25_6207 [tctD], OI25_6855 [tctD], OI25_7660 [tctD]) (phosphorylation)
* OI25_6204 [tctD] group => OI25_6510 [tctA]; OI25_6509 [tctB]; OI25_6507 [tctC]
* glnD -> OI25_651 [glnB]
* OI25_651 [glnB] -> OI25_2823 [glnL]
* OI25_2823 [glnL] -> ntrC (phosphorylation)
* ntrC => glnA group (glnA, OI25_3609 [glnA], OI25_6717 [glnA], OI25_6868 [glnA])
* Nitrogen is linked to OI25_2823 [glnL] and OI25_1382 [ntrY] (relation type not given)
* OI25_1382 [ntrY] -> OI25_1381 [ntrX] (phosphorylation)
* Succinate/(S)-Malate/L-Aspartate is linked to OI25_1184 [dctB] (relation type not given)
* OI25_1184 [dctB] -> OI25_1183 [dctD] (phosphorylation)
* OI25_1183 [dctD] => dctA group (dctA, OI25_1185 [dctA], OI25_2025 [dctA], OI25_5715 [dctA])
* rpoN => OI25_2129 [pilA]
* L-Noradrenaline/L-Adrenaline is linked to OI25_3730 [qseC]/OI25_7119 [qseC] (relation type not given)
* the complex of OI25_1609 [cheA]/OI25_5437 [cheA] + OI25_5394 [aer] group (OI25_5394 [aer], OI25_1089 [tsr], OI25_1611 [tsr], OI25_3183 [tsr], OI25_3295 [tsr], OI25_5363 [tsr], OI25_7658 [tsr], OI25_811 [tsr], OI25_1146 [mcp], OI25_1279 [mcp], OI25_1286 [mcp], OI25_2627 [mcp], OI25_2700 [mcp], OI25_2702 [mcp], OI25_3253 [mcp], OI25_3997 [mcp], OI25_4538 [mcp], OI25_5228 [mcp], OI25_5333 [mcp], OI25_6456 [mcp]) + OI25_1610 [cheW] -> OI25_1608 [cheY]/OI25_1615 [cheY]/OI25_5433 [cheY]; OI25_1614 [cheB]/OI25_7048 [cheBR]; OI25_308 [cheV] (phosphorylation)
* OI25_1614 [cheB]/OI25_7048 [cheBR] -| OI25_5394 [aer] group (demethylation)
* OI25_1612 [cheR]/OI25_7048 [cheBR] -> OI25_5394 [aer] group (methylation)
* the complex of OI25_1467 [wspA] + OI25_1468 [wspB]/OI25_1470 [wspD] + OI25_1471 [wspE] -> OI25_1473 [wspR]; OI25_1472 [wspF] (phosphorylation)
* OI25_1472 [wspF] -| OI25_1467 [wspA] (demethylation)
* OI25_1473 [wspR] is linked to 3',5'-Cyclic diGMP (relation type not given)
* OI25_1469 [wspC] -> OI25_1467 [wspA] (methylation)
* OI25_1355 [regB] -> OI25_1354 [regA] (phosphorylation)
* OI25_1354 [regA] => cyt group (cyt, cyc, OI25_1291 [CYC], OI25_3480 [CYC]); petA; OI25_1865 [CYTB]; OI25_1866 [CYC1]; OI25_7893 [ccoN]; OI25_7894 [ccoO]; OI25_1136 [cydA]/OI25_4261 [cydA]/OI25_6840 [cydA]; cydB; OI25_1138 [cydX]/OI25_3290 [cydX]
* flgM -| OI25_1623 [fliA]

## Genes
* phoR (OI25_2573): phosphate regulon sensor kinase PhoR [K07636; EC 2.7.13.3]
* phoB (OI25_2572): phosphate regulon transcriptional regulatory protein PhoB [K07657]
* pstS (OI25_2567): phosphate ABC transporter, phosphate-binding protein PstS [K02040]
* pstS (OI25_7646): phosphate ABC transporter, phosphate-binding protein PstS [K02040]
* OI25_5042: PAP2 superfamily protein [K09474; EC 3.1.3.2]
* OI25_1821: HAMP domain protein [K07638; EC 2.7.13.3]
* OI25_3448: HAMP domain protein [K07638; EC 2.7.13.3]
* OI25_4458: HAMP domain protein [K07638; EC 2.7.13.3]
* OI25_5102: HAMP domain protein [K07638; EC 2.7.13.3]
* OI25_642: HAMP domain protein [K07638; EC 2.7.13.3]
* OI25_1822: response regulator [K07659]
* OI25_1828: hypothetical protein [K07659]
* OI25_3449: hypothetical protein [K07659]
* OI25_4459: response regulator [K07659]
* OI25_5424: response regulator [K07659]
* OI25_643: hypothetical protein [K07659]
* OI25_2153: peptidase Do family protein [K04771; EC 3.4.21.107]
* OI25_2518: peptidase Do family protein [K04771; EC 3.4.21.107]
* OI25_7650: PDZ domain protein [K04771; EC 3.4.21.107]
* OI25_4770: HAMP domain protein [K07642; EC 2.7.13.3]
* OI25_4771: hypothetical protein [K07664]
* OI25_144: efflux transporter, RND family, MFP subunit [K07799]
* OI25_3649: efflux transporter, RND family, MFP subunit [K07799]
* OI25_6096: efflux transporter, RND family, MFP subunit [K07799]
* OI25_145: acrB/AcrD/AcrF family protein [K07788]
* OI25_3650: acrB/AcrD/AcrF family protein [K07788]
* OI25_6095: acrB/AcrD/AcrF family protein [K07788]
* OI25_146: acrB/AcrD/AcrF family protein [K07789]
* OI25_3651: acrB/AcrD/AcrF family protein [K07789]
* OI25_4150: heavy metal sensor kinase family protein [K07644; EC 2.7.13.3]
* OI25_4479: heavy metal sensor kinase family protein [K07644; EC 2.7.13.3]
* OI25_7078: heavy metal sensor kinase family protein [K07644; EC 2.7.13.3]
* OI25_7709: heavy metal sensor kinase family protein [K07644; EC 2.7.13.3]
* OI25_7819: heavy metal sensor kinase family protein [K07644; EC 2.7.13.3]
* OI25_7947: heavy metal sensor kinase family protein [K07644; EC 2.7.13.3]
* OI25_8191: heavy metal sensor kinase family protein [K07644; EC 2.7.13.3]
* OI25_4151: response regulator [K07665]
* OI25_4480: response regulator [K07665]
* OI25_7076: response regulator [K07665]
* OI25_7710: response regulator [K07665]
* OI25_7820: response regulator [K07665]
* OI25_7948: response regulator [K07665]
* OI25_8190: response regulator [K07665]
* OI25_7594: outer membrane efflux family protein [K07796]
* OI25_7719: outer membrane efflux family protein [K07796]
* OI25_8201: outer membrane efflux family protein [K07796]
* OI25_7591: copper binding periplasmic CusF family protein [K07810]
* OI25_7722: copper binding periplasmic CusF family protein [K07810]
* OI25_8204: copper binding periplasmic CusF family protein [K07810]
* OI25_7593: efflux transporter, RND family, MFP subunit [K07798]
* OI25_7720: efflux transporter, RND family, MFP subunit [K07798]
* OI25_8202: efflux transporter, RND family, MFP subunit [K07798]
* OI25_7592: heavy metal efflux pump, CzcA family protein [K07787]
* OI25_7721: heavy metal efflux pump, CzcA family protein [K07787]
* OI25_8203: heavy metal efflux pump, CzcA family protein [K07787]
* OI25_3730: HAMP domain protein [K07645; EC 2.7.13.3]
* OI25_7119: HAMP domain protein [K07645; EC 2.7.13.3]
* OI25_3729: hypothetical protein [K07666]
* OI25_7120: hypothetical protein [K07666]
* OI25_1604: flagellar transcriptional activator family protein [K02403]
* OI25_6610: flagellar transcriptional activator family protein [K02403]
* OI25_1605: flagellar transcriptional activator family protein [K02402]
* OI25_6609: flagellar transcriptional activator family protein [K02402]
* OI25_1592: hypothetical protein [K02406]
* OI25_1623: RNA polymerase sigma factor, FliA/WhiG family protein [K02405]
* motA (OI25_1606): flagellar motor stator protein MotA [K02556]
* motA (OI25_6483): flagellar motor stator protein MotA [K02556]
* OI25_6675: motA/TolQ/ExbB proton channel family protein [K02556]
* OI25_467: universal stress family protein [K07646; EC 2.7.13.3]
* kdpE (OI25_4640): KDP operon transcriptional regulatory protein kdpE [K07667]
* OI25_466: response regulator [K07667]
* kdpA (OI25_4643): K+-transporting ATPase, A subunit [K01546]
* kdpA (OI25_470): K+-transporting ATPase, A subunit [K01546]
* kdpB (OI25_4642): K+-transporting ATPase, B subunit [K01547; EC 7.2.2.6]
* kdpB (OI25_469): K+-transporting ATPase, B subunit [K01547; EC 7.2.2.6]
* kdpC (OI25_4641): K+-transporting ATPase, C subunit [K01548]
* kdpC (OI25_468): K+-transporting ATPase, C subunit [K01548]
* OI25_6205: his Kinase A domain protein [K07649; EC 2.7.13.3]
* OI25_6206: his Kinase A domain protein [K07649; EC 2.7.13.3]
* OI25_6856: HAMP domain protein [K07649; EC 2.7.13.3]
* OI25_6204: hypothetical protein [K07774]
* OI25_6207: response regulator [K07774]
* OI25_6855: response regulator [K07774]
* OI25_7660: hypothetical protein [K07774]
* OI25_6510: tripartite tricarboxylate transporter TctA family protein [K07793]
* OI25_6509: tripartite tricarboxylate transporter TctB family protein [K07794]
* OI25_6507: tripartite tricarboxylate transporter receptor family protein [K07795]
* OI25_1150: cytochrome oxidase assembly family protein [K02259; EC 1.17.99.9]
* dnaA (OI25_1458): chromosomal replication initiator protein DnaA [K02313]
* OI25_224: AMP-binding enzyme family protein [K03367; EC 6.1.1.13]
* OI25_225: phosphopantetheine attachment site family protein [K14188; EC 6.1.1.13]
* OI25_3753: hypothetical protein [K14205; EC 2.3.2.3]
* OI25_7773: response regulator [K14981]
* OI25_4801: hpcH/HpaI aldolase/citrate lyase family protein [K01644; EC 4.1.3.34]
* OI25_5315: hpcH/HpaI aldolase/citrate lyase family protein [K01644; EC 4.1.3.34]
* OI25_7326: hpcH/HpaI aldolase/citrate lyase family protein [K01644; EC 4.1.3.34]
* OI25_7333: hpcH/HpaI aldolase/citrate lyase family protein [K01644; EC 4.1.3.34]
* OI25_7421: hpcH/HpaI aldolase/citrate lyase family protein [K01644; EC 4.1.3.34]
* oxlT (OI25_4568): oxalate/formate antiporter [K08177]
* oxlT (OI25_5014): oxalate/formate antiporter [K08177]
* oxlT (OI25_5905): oxalate/formate antiporter [K08177]
* OI25_4168: HAMP domain protein [K07673; EC 2.7.13.3]
* OI25_4167: bacterial regulatory s, luxR family protein [K07684]
* OI25_4164: nitrate reductase, alpha subunit [K00370; EC 1.7.5.1, 1.7.99.-]
* OI25_7443: nitrate reductase, alpha subunit [K00370; EC 1.7.5.1, 1.7.99.-]
* narH (OI25_4163): nitrate reductase, beta subunit [K00371; EC 1.7.5.1, 1.7.99.-]
* narH (OI25_7442): nitrate reductase, beta subunit [K00371; EC 1.7.5.1, 1.7.99.-]
* narI (OI25_4161): respiratory nitrate reductase, gamma subunit [K00374; EC 1.7.5.1, 1.7.99.-]
* narI (OI25_7440): respiratory nitrate reductase, gamma subunit [K00374; EC 1.7.5.1, 1.7.99.-]
* narJ (OI25_4162): nitrate reductase molybdenum cofactor assembly chaperone [K00373]
* narJ (OI25_7441): nitrate reductase molybdenum cofactor assembly chaperone [K00373]
* OI25_5393: response regulator [K07677; EC 2.7.13.3]
* OI25_1082: bacterial regulatory s, luxR family protein [K07687]
* OI25_1083: bacterial regulatory s, luxR family protein [K07687]
* OI25_1084: bacterial regulatory s, luxR family protein [K07687]
* OI25_1725: bacterial regulatory s, luxR family protein [K07687]
* OI25_2059: bacterial regulatory s, luxR family protein [K07687]
* OI25_1323: bacterial regulatory s, luxR family protein [K07689]
* OI25_2058: response regulator [K07679; EC 2.7.13.3]
* OI25_5322: bacterial regulatory s, luxR family protein [K07690]
* OI25_4698: beta-lactamase family protein [K01467; EC 3.5.2.6]
* OI25_2056: hypothetical protein [K07347]
* OI25_5381: hypothetical protein [K07347]
* OI25_3981: flp/Fap pilin component family protein [K02651]
* OI25_6373: flp/Fap pilin component family protein [K02651]
* cpaB (OI25_3978): Flp pilus assembly protein CpaB [K02279]
* cpaB (OI25_6375): Flp pilus assembly protein CpaB [K02279]
* OI25_3977: bacterial type II and III secretion system family protein [K02280]
* OI25_6376: bacterial type II and III secretion system family protein [K02280]
* OI25_3976: response regulator [K02282]
* OI25_6378: AAA domain protein [K02282]
* OI25_6947: yhjQ family protein [K02282]
* OI25_3975: type II/IV secretion system family protein [K02283; EC 7.4.2.8]
* OI25_6379: type II/IV secretion system family protein [K02283; EC 7.4.2.8]
* OI25_3974: type II secretion system (T2SS), F family protein [K12510]
* OI25_6380: type II secretion system (T2SS), F family protein [K12510]
* OI25_3973: type II secretion system (T2SS), F family protein [K12511]
* OI25_6381: type II secretion system (T2SS), F family protein [K12511]
* OI25_3972: TPR repeat family protein [K27079]
* OI25_3970: tad-like Flp pilus-assembly family protein [K27080]
* glnD (OI25_3142): protein-P-II uridylyltransferase [K00990; EC 2.7.7.59]
* OI25_651: nitrogen regulatory P-II family protein [K04751]
* OI25_2823: his Kinase A domain protein [K07708; EC 2.7.13.3]
* ntrC (OI25_2824): nitrogen regulation protein NR [K07712]
* glnA (OI25_2822): glutamine synthetase, type I [K01915; EC 6.3.1.2]
* OI25_3609: glutamine synthetase, catalytic domain protein [K01915; EC 6.3.1.2]
* OI25_6717: glutamine synthetase, catalytic domain protein [K01915; EC 6.3.1.2]
* OI25_6868: glutamine synthetase, catalytic domain protein [K01915; EC 6.3.1.2]
* OI25_1382: HAMP domain protein [K13598; EC 2.7.13.3]
* OI25_1381: bacterial regulatory, Fis family protein [K13599]
* OI25_2528: bacterial regulatory, Fis family protein [K07713]
* OI25_5134: short chain fatty acid transporter family protein [K02106]
* OI25_5948: C4-dicarboxylate anaerobic carrier family protein [K02106]
* OI25_7322: short chain fatty acid transporter family protein [K02106]
* OI25_7417: short chain fatty acid transporter family protein [K02106]
* OI25_1238: acetyl-CoA C-acyltransferase family protein [K00626; EC 2.3.1.9]
* OI25_3392: acetyl-CoA C-acyltransferase family protein [K00626; EC 2.3.1.9]
* OI25_3421: acetyl-CoA C-acyltransferase family protein [K00626; EC 2.3.1.9]
* OI25_3956: acetyl-CoA C-acyltransferase family protein [K00626; EC 2.3.1.9]
* OI25_5588: 3-Oxoacyl-[acyl-carrier-(ACP)] synthase III family protein [K00626; EC 2.3.1.9]
* OI25_6406: acetyl-CoA C-acyltransferase family protein [K00626; EC 2.3.1.9]
* OI25_7318: acetyl-CoA C-acyltransferase family protein [K00626; EC 2.3.1.9]
* OI25_7413: acetyl-CoA C-acyltransferase family protein [K00626; EC 2.3.1.9]
* OI25_1184: his Kinase A domain protein [K10125; EC 2.7.13.3]
* OI25_1183: AAA domain family protein [K10126]
* OI25_1185: dicarboxylate symporter family protein [K11103]
* OI25_2025: dicarboxylate symporter family protein [K11103]
* dctA (OI25_4406): aerobic C4-dicarboxylate transport protein [K11103]
* OI25_5715: dicarboxylate symporter family protein [K11103]
* rpoN (OI25_1108): RNA polymerase sigma-54 factor [K03092]
* rpoN (OI25_6930): RNA polymerase sigma-54 factor [K03092]
* OI25_2129: hypothetical protein [K02650]
* OI25_1612: cheR methyltransferase, SAM binding domain protein [K00575; EC 2.1.1.80]
* OI25_7048: sensory box protein [K13924; EC 2.1.1.80, 3.1.1.61]
* OI25_1146: methyl-accepting chemotaxis (MCP) signaling domain protein [K03406]
* OI25_1279: methyl-accepting chemotaxis (MCP) signaling domain protein [K03406]
* OI25_1286: hypothetical protein [K03406]
* OI25_2627: hypothetical protein [K03406]
* OI25_2700: methyl-accepting chemotaxis (MCP) signaling domain protein [K03406]
* OI25_2702: methyl-accepting chemotaxis (MCP) signaling domain protein [K03406]
* OI25_3253: methyl-accepting chemotaxis (MCP) signaling domain protein [K03406]
* OI25_3997: methyl-accepting chemotaxis (MCP) signaling domain protein [K03406]
* OI25_4538: methyl-accepting chemotaxis (MCP) signaling domain protein [K03406]
* OI25_5228: methyl-accepting chemotaxis (MCP) signaling domain protein [K03406]
* OI25_5333: methyl-accepting chemotaxis (MCP) signaling domain protein [K03406]
* OI25_6456: methyl-accepting chemotaxis (MCP) signaling domain protein [K03406]
* OI25_1089: hypothetical protein [K05874]
* OI25_1611: methyl-accepting chemotaxis (MCP) signaling domain protein [K05874]
* OI25_3183: hypothetical protein [K05874]
* OI25_3295: hypothetical protein [K05874]
* OI25_5363: hypothetical protein [K05874]
* OI25_7658: hypothetical protein [K05874]
* OI25_811: hypothetical protein [K05874]
* OI25_5394: sensory box protein [K03776]
* OI25_1610: cheW-like domain protein [K03408]
* OI25_1609: signal transducing histidine kinase, homodimeric domain protein [K03407; EC 2.7.13.3]
* OI25_5437: HAMP domain protein [K03407; EC 2.7.13.3]
* OI25_1608: response regulator [K03413]
* OI25_1615: response regulator [K03413]
* OI25_5433: response regulator [K03413]
* OI25_1614: cheB methylesterase family protein [K03412; EC 3.1.1.61, 3.5.1.44]
* OI25_308: response regulator [K03415]
* OI25_1469: tetratricopeptide repeat family protein [K13486]
* OI25_1467: methyl-accepting chemotaxis (MCP) signaling domain protein [K13487]
* OI25_1468: cheW-like domain protein [K13488]
* OI25_1470: cheW-like domain protein [K13489]
* OI25_1471: cheW-like domain protein [K13490]
* OI25_1472: cheB methylesterase family protein [K13491; EC 3.1.1.61]
* OI25_1473: response regulator [K11444; EC 2.7.7.65]
* OI25_4914: GAF domain protein [K11354; EC 2.7.13.3]
* OI25_4243: TRAP transporter solute receptor, DctP family protein [K11688]
* OI25_5587: TRAP transporter solute receptor, DctP family protein [K11688]
* OI25_5835: TRAP transporter solute receptor, DctP family protein [K11688]
* OI25_6149: TRAP transporter solute receptor, DctP family protein [K11688]
* OI25_7299: TRAP transporter solute receptor, DctP family protein [K11688]
* OI25_7366: TRAP transporter solute receptor, DctP family protein [K11688]
* OI25_4242: tripartite ATP-independent periplasmic transporter, DctQ component family protein [K11689]
* OI25_4241: TRAP transporter, DctM subunit [K11690]
* OI25_5586: TRAP transporter, DctM subunit [K21393]
* OI25_5836: TRAP transporter, DctM subunit [K21393]
* OI25_6150: TRAP transporter, DctM subunit [K21393]
* OI25_7300: TRAP transporter, DctM subunit [K21393]
* OI25_7365: TRAP transporter, DctM subunit [K21393]
* OI25_2051: ABC transporter family protein [K10004; EC 7.4.2.1]
* OI25_2050: amino ABC transporter, permease, 3-TM region, His/Glu/Gln/Arg/opine family domain protein [K10002]
* OI25_2049: amino ABC transporter, permease, 3-TM region, His/Glu/Gln/Arg/opine family domain protein [K10003]
* OI25_2048: bacterial extracellular solute-binding s, 3 family protein [K10001]
* OI25_5227: cyclic nucleotide-binding domain protein [K10914]
* OI25_5495: cyclic nucleotide-binding domain protein [K10914]
* OI25_6916: enoyl-CoA hydratase/isomerase family protein [K13816]
* glsA (OI25_6895): glutaminase A [K01425; EC 3.5.1.2]
* OI25_1355: his Kinase A domain protein [K15011; EC 2.7.13.3]
* OI25_1354: bacterial regulatory, Fis family protein [K15012]
* petA (OI25_1864): ubiquinol-cytochrome c reductase, iron-sulfur subunit [K00411; EC 7.1.1.8]
* petA (OI25_7986): ubiquinol-cytochrome c reductase, iron-sulfur subunit [K00411; EC 7.1.1.8]
* petA (OI25_8240): ubiquinol-cytochrome c reductase, iron-sulfur subunit [K00411; EC 7.1.1.8]
* OI25_1865: hypothetical protein [K00412]
* OI25_1866: cytochrome C1 family protein [K00413]
* OI25_1291: cytochrome c family protein [K08738]
* OI25_3480: cytochrome c family protein [K08738]
* cyt (OI25_743): cytochrome c-552 [K08738]
* cyc (OI25_8217): cytochrome c iso-1/iso-2 domain protein [K08738]
* OI25_7893: cytochrome C and Quinol oxidase polypeptide I family protein [K00404; EC 7.1.1.9]
* OI25_7894: cytochrome c family protein [K00405]
* OI25_1136: bacterial Cytochrome Ubiquinol Oxidase family protein [K00425; EC 7.1.1.7]
* OI25_4261: bacterial Cytochrome Ubiquinol Oxidase family protein [K00425; EC 7.1.1.7]
* OI25_6840: bacterial Cytochrome Ubiquinol Oxidase family protein [K00425; EC 7.1.1.7]
* cydB (OI25_1137): cytochrome d ubiquinol oxidase, subunit II [K00426; EC 7.1.1.7]
* cydB (OI25_4262): cytochrome d ubiquinol oxidase, subunit II [K00426; EC 7.1.1.7]
* cydB (OI25_6841): cytochrome d ubiquinol oxidase, subunit II [K00426; EC 7.1.1.7]
* OI25_1138: cyd operon protein YbgT [K00424; EC 7.1.1.7]
* OI25_3290: cyd operon protein YbgT [K00424; EC 7.1.1.7]
* OI25_4672: outer membrane efflux family protein [K12340]
* OI25_771: type I secretion outer membrane, TolC family protein [K12340]
* OI25_4738: response regulator [K19622]
* OI25_3554: polysaccharide biosynthesis/export family protein [K01991]
* OI25_4563: polysaccharide biosynthesis/export family protein [K01991]
* OI25_6162: polysaccharide biosynthesis/export family protein [K01991]
* OI25_878: polysaccharide biosynthesis/export family protein [K01991]
* OI25_2850: low molecular weight phosphotyrosine phosphatase family protein [K25307; EC 3.1.3.48]
* OI25_3553: low molecular weight phosphotyrosine phosphatase family protein [K25307; EC 3.1.3.48]
* OI25_4562: low molecular weight phosphotyrosine phosphatase family protein [K25307; EC 3.1.3.48]
* OI25_6163: low molecular weight phosphotyrosine phosphatase family protein [K25307; EC 3.1.3.48]
* OI25_3555: capsular exopolysaccharide family domain protein [K16692; EC 2.7.10.3]
* OI25_4561: exopolysaccharide transport family protein [K16692; EC 2.7.10.3]
* OI25_5888: capsular exopolysaccharide family domain protein [K16692; EC 2.7.10.3]
* OI25_6164: exopolysaccharide transport family protein [K16692; EC 2.7.10.3]
* OI25_804: capsular exopolysaccharide family domain protein [K16692; EC 2.7.10.3]
* OI25_877: exopolysaccharide transport family protein [K16692; EC 2.7.10.3]
* OI25_233: UDP-N-acetylglucosamine 2-epimerase [K01791; EC 5.1.3.14]
* OI25_4560: UDP-N-acetylglucosamine 2-epimerase [K01791; EC 5.1.3.14]
* OI25_4559: nucleotide sugar dehydrogenase family protein [K02472; EC 1.1.1.336]
* OI25_7085: RNA polymerase sigma factor, sigma-70 family protein [K23514]
* OI25_7084: fecR family protein [K07165]
* OI25_2667: his Kinase A domain protein [K20975; EC 2.7.13.3]
* flgM (OI25_1627): flagellar biosynthesis anti-sigma factor FlgM [K02398]
